# Lipid metabolism > fatty acid biosynthesis > acetyl-CoA generation > plastidial pyruvate dehydrogenase complex > E1 pyruvate dehydrogenase subcomplex

Organism: Punica granatum
Source: MapMan bin assignment (PLAZA 5.0)

Lipid metabolism > fatty acid biosynthesis > acetyl-CoA generation > plastidial pyruvate dehydrogenase complex > E1 pyruvate dehydrogenase subcomplex > subunit alpha (1):
PGR042G0370

Lipid metabolism > fatty acid biosynthesis > acetyl-CoA generation > plastidial pyruvate dehydrogenase complex > E1 pyruvate dehydrogenase subcomplex > subunit beta (1):
PGR031G1194

Identifier: 5.1.2.2.1
Parent bin: Lipid metabolism > fatty acid biosynthesis > acetyl-CoA generation > plastidial pyruvate dehydrogenase complex
Child terms with annotated genes: Lipid metabolism > fatty acid biosynthesis > acetyl-CoA generation > plastidial pyruvate dehydrogenase complex > E1 pyruvate dehydrogenase subcomplex > subunit alpha (1); Lipid metabolism > fatty acid biosynthesis > acetyl-CoA generation > plastidial pyruvate dehydrogenase complex > E1 pyruvate dehydrogenase subcomplex > subunit beta (1)
